Tetrahydrobiopterin metabolism in Raoultella ornithinolytica ornithinolytica strain S12
Subsystem of AGORA2 Raoultella ornithinolytica ornithinolytica strain S12, a genome-scale metabolic model of Raoultella ornithinolytica ornithinolytica strain S12, version 2.01. It holds 3 reactions and 2 genes.

reaction | equation | compartment | EC | gene rule | PMID
6, 7-Dihydropteridine Reductase | 6,7-dihydrobiopterin + H+ + NADH -> NAD+ + 5,6,7,8-tetrahydrobiopterin | cytosol | 1.5.1.34 | TE10_RS08615 | -
GTP Cyclohydrolase I | GTP + H2O -> 7,8-dihydroneopterin 3-triphosphate(4-) + Formate + H+ | cytosol | 3.5.4.16 | TE10_RS19805 | -
NADPH:6, 7-Dihydropteridine Oxidoreductase Ec:1.5.1.34 | 6,7-dihydrobiopterin + H+ + NADPH -> NADP+ + 5,6,7,8-tetrahydrobiopterin | cytosol | - | TE10_RS08615 | -

Genes: TE10_RS08615, TE10_RS19805